Organism: Mus musculus (translated from human by orthology)
Evidence: text mining, prediction, high-throughput screens or automatic expansion of pathway diagrams; not curated as such by hand

Text-mined or predicted regulation:
- Transcription factors without a cited paper, each regulates transcription of [this gene product]: Fos, Sox2 [PAZAR, DoRothEA confidence D]

Target: Fam170b
Identifier: E9PXT9
Protein name: Protein FAM170B